MapMan bin: Vesicle trafficking > post-Golgi trafficking > coat protein recruiting > ARF-GTPase activation > class III ARF-GAP protein
Species: Calamus simplicifolius
Database: MapMan bin assignment (PLAZA 5.0)
Identifier: 22.3.2.3.3
Parent bin: Vesicle trafficking > post-Golgi trafficking > coat protein recruiting > ARF-GTPase activation

Genes assigned to this bin (2):
- CALSI_Maker00004901
- CALSI_Maker00040263
